7-cyano-7-deazaguanine biosynthesis in Halovivax asiaticus JCM 14624

Class: Purine metabolism. Proteins placed by automatic annotation (unreviewed entries).

Member: 7-carboxy-7-deazaguanine synthase (EC 4.3.99.3). Genes: queE (C479_06212, M0BNI8)
  6-carboxy-5,6,7,8-tetrahydropterin + H(+) = 7-carboxy-7-carbaguanine + NH4(+) [RHEA:27974]
Member: 7-cyano-7-deazaguanine synthase (EC 6.3.4.20). Genes: queC (C479_06217, M0BP03)
  7-carboxy-7-carbaguanine + NH4(+) + 2 ATP = 7-cyano-7-carbaguanine + 2 AMP + 2 diphosphate + 2 H(+) [RHEA:27982]
